Organism: Oryza sativa ssp. japonica
Source: MapMan bin assignment (PLAZA 5.0)

Polypeptide (4):
- LOC4328573 (uncharacterized LOC4328573)
- LOC9271760 (uncharacterized LOC9271760)
- Os03g0744200
- Os04g0554900

Receptor (4):
LOC4327633, LOC4335004, LOC4341409, LOC4345915

MapMan bin: Phytohormone action > signalling peptides > NCRP (non-cysteine-rich-peptide) category > GLV/RGF/CLEL-peptide activity
Identifier: 11.10.1.8
Parent bin: Phytohormone action > signalling peptides > NCRP (non-cysteine-rich-peptide) category
Child terms with annotated genes: Phytohormone action > signalling peptides > NCRP (non-cysteine-rich-peptide) category > GLV/RGF/CLEL-peptide activity > RGF-precursor polypeptide (4); Phytohormone action > signalling peptides > NCRP (non-cysteine-rich-peptide) category > GLV/RGF/CLEL-peptide activity > RGF-peptide receptor (RGFR) (4)
